Ectoine biosynthesis in Gracilibacillus boraciitolerans JCM 21714

Class: Amine and polyamine biosynthesis. Proteins placed by automatic annotation (unreviewed entries).

Sub-pathway: L-ectoine from L-aspartate 4-semialdehyde
Step 1 of 3: diaminobutyrate--2-oxoglutarate transaminase (EC 2.6.1.76). Genes: JCM21714_2559 (W4VL38)
  L-2,4-diaminobutanoate + 2-oxoglutarate = L-aspartate 4-semialdehyde + L-glutamate [RHEA:11160]
Step 2 of 3: diaminobutyrate acetyltransferase (EC 2.3.1.178). Genes: ectA (JCM21714_2560, W4VJB4)
  L-2,4-diaminobutanoate + acetyl-CoA = (2S)-4-acetamido-2-aminobutanoate + CoA + H(+) [RHEA:16901]
Step 3 of 3: ectoine synthase (EC 4.2.1.108). Genes: ectC (JCM21714_2558, W4VKX9)
  (2S)-4-acetamido-2-aminobutanoate = L-ectoine + H2O [RHEA:17281]
